Organism: Pan troglodytes

Ligands in cell-cell communication lists:
LGALS9: listed by ConnectomeDB2025; inferred from the human pair; PMID 34369876

Receptor: CD180